DNA damage response > nonhomologous end-joining (NHEJ) repair > LIG4-XRCC4 ligase complex > DNA ligase component LIG4
Davidia involucrata, MapMan bin assignment (PLAZA 5.0)

Identifier: 14.4.3.1
Parent bin: DNA damage response > nonhomologous end-joining (NHEJ) repair > LIG4-XRCC4 ligase complex

Genes assigned to this bin (1):
- Dinv25455
